Photosynthesis > photophosphorylation > photosystem II > PS-II complex > reaction center complex > component PsbI
Lactuca sativa, MapMan bin assignment (PLAZA 5.0)

Identifier: 1.1.1.2.1.6
Parent bin: Photosynthesis > photophosphorylation > photosystem II > PS-II complex > reaction center complex

Genes assigned to this bin (1):
- Lsat_1_v5_gn_9_51020
